# Dopaminergic synapse - Orcinus orca (killer whale)
KEGG pathway oor04728
Organism: Orcinus orca (killer whale) (Eukaryotes > Animals > Mammals > Artiodactyla)
Genes are placed on KEGG's reference pathway by orthology. The organism may not use every step.
Class: Organismal Systems > Nervous system

Interactions and regulation (reference wiring, genes placed by orthology)
Dopamine activates DRD2, DRD1, DRD5 and DRD3/DRD4.
DRD2 indirectly inhibits TH.
DRD5 activates 101279781 [GNAQ] and GNAL/101282939 [GNAS]/101286834 [GNAS].
GNAL/101282939 [GNAS]/101286834 [GNAS] activates ADCY5.
ADCY5 activates 3',5'-Cyclic AMP.
3',5'-Cyclic AMP activates PRKACA/PRKACB.
PRKACA/PRKACB activates CREB1 group (CREB1, ATF2, ATF4, CREB3, CREB3L2, CREB3L1, CREB3L4, CREB3L3, CREB5, ATF6B), PPP1R1B, CACNA1C/CACNA1D, GRIN2A/GRIN2B and GRIA1 group (GRIA1, GRIA2, GRIA3, GRIA4) by phosphorylation.
PRKACA/PRKACB indirectly activates MAPK13 group (MAPK13, MAPK14, MAPK10, MAPK8, MAPK9, 101287579 [P38], 101287833 [P38]).
PRKACA/PRKACB inhibits 101279038 [SCN1A] by phosphorylation.
MAPK13 group activates FOS.
PPP1R1B inhibits PPP1CB/PPP1CA/PPP1CC.
PPP1CB/PPP1CA/PPP1CC inhibits CACNA1C/CACNA1D, GRIN2A/GRIN2B and GRIA1 group by dephosphorylation.
101279781 [GNAQ] activates PLCB1 group (PLCB1, PLCB4, PLCB3, PLCB2).
PLCB1 group activates D-myo-Inositol 1,4,5-trisphosphate and Diacylglycerol.
D-myo-Inositol 1,4,5-trisphosphate activates ITPR1/ITPR2/ITPR3.
Diacylglycerol activates PRKCA/PRKCB/PRKCG.
PRKCA/PRKCB/PRKCG activates FOS.
DRD1 activates 101279781 [GNAQ] and GNAL/101282939 [GNAS]/101286834 [GNAS].
DRD1 binds CALY.
DRD2 activates SLC6A3.
DRD2 activates GNAI1 group (GNAI1, GNAI2, GNAI3, GNB1, GNB2, GNB3, GNB4, GNB5, GNG2, GNG3, GNG4, GNG5, GNG7, GNG8, GNG10, GNG11, GNG12, GNG13, GNGT1, GNGT2, 101284566 [GNAO], 101276063 [GNG5], 117197871 [GNG5], 117202794 [GNG5], 117202637 [GNG10]) and the complex of ARRB1/ARRB2 + PPP2CB group (PPP2CB, PPP2CA, PPP2R1A, PPP2R1B, PPP2R2A, PPP2R2B, PPP2R2C, PPP2R2D, PPP2R3A, PPP2R3B, PPP2R3C, PPP2R5E, PPP2R5A, PPP2R5B, PPP2R5C, PPP2R5D, 101282700 [PPP2C]).
GNAI1 group activates KCNJ3 group (KCNJ3, KCNJ6, KCNJ9, KCNJ5) and PLCB1 group.
GNAI1 group inhibits CACNA1A/CACNA1B, 101279038 [SCN1A] and ADCY5.
DRD3/DRD4 activates GNAI1 group.
Calcium cation activates CALM2 group (CALM2, CALML6, CALM3, CALM1, 101282017 [CALM], 101284096 [CALM], 105748632 [CALM], 125961823 [CALM], 125961824 [CALM], 125961825 [CALM], 125961826 [CALM], 125961827 [CALM], 125961828 [CALM]), PRKCA/PRKCB/PRKCG and CREB1 group.
CALM2 group activates PPP3CC/PPP3CA/PPP3CB and CAMK2D group (CAMK2D, CAMK2A, CAMK2G, CAMK2B).
PPP3CC/PPP3CA/PPP3CB inhibits PPP1R1B and CACNA1C/CACNA1D by dephosphorylation.
PPP2CB group inhibits AKT2/AKT1/AKT3 by dephosphorylation.
AKT2/AKT1/AKT3 inhibits GSK3A/GSK3B by phosphorylation.
GSK3A/GSK3B indirectly inhibits GRIN2A/GRIN2B and the complex of KIF5A/KIF5C/KIF5B + GRIA1 group.
GSK3A/GSK3B indirectly activates the complex of CLOCK + BMAL1.

Genes
MAOB (101272484): amine oxidase [flavin-containing] B isoform X1 [K00274; EC 1.4.3.4]
101272725: amine oxidase [flavin-containing] A [K00274; EC 1.4.3.4]
TH (101278256): tyrosine 3-monooxygenase isoform X1 [K00501; EC 1.14.16.2]
TOMT (101272884): transmembrane O-methyltransferase [K00545; EC 2.1.1.6]
COMT (101284515): catechol O-methyltransferase [K00545; EC 2.1.1.6]
DDC (101290071): aromatic-L-amino-acid decarboxylase [K01593; EC 4.1.1.28, 4.1.1.105]
CALM2 (101273078): calmodulin-2 [K02183]
CALML6 (101278649): calmodulin-like protein 6 [K02183]
CALM3 (101279979): calmodulin-3 [K02183]
101282017: calmodulin-alpha-like isoform X1 [K02183]
101284096: calmodulin-1-like [K02183]
CALM1 (101285814): calmodulin-1 [K02183]
105748632: LOW QUALITY PROTEIN: myosin light chain 1, skeletal muscle isoform-like [K02183]
125961823: calmodulin-1-like [K02183]
125961824: calmodulin-1-like [K02183]
125961825: calmodulin-1-like [K02183]
125961826: calmodulin-1-like [K02183]
125961827: calmodulin-1-like [K02183]
125961828: calmodulin-1-like [K02183]
CLOCK (101289553): circadian locomoter output cycles protein kaput isoform X1 [K02223; EC 2.3.1.48]
BMAL1 (101273891): basic helix-loop-helix ARNT-like protein 1 isoform X1 [K02296]
PRKCA (101276350): protein kinase C alpha type [K02677; EC 2.7.11.13]
GSK3B (101283259): glycogen synthase kinase-3 beta isoform X1 [K03083; EC 2.7.11.26]
PPP2R1A (101274740): serine/threonine-protein phosphatase 2A 65 kDa regulatory subunit A alpha isoform [K03456]
PPP2R1B (101275690): serine/threonine-protein phosphatase 2A 65 kDa regulatory subunit A beta isoform isoform X1 [K03456]
DRD1 (101281903): D(1A) dopamine receptor [K04144]
DRD2 (101290465): D(2) dopamine receptor [K04145]
DRD3 (101290463): D(3) dopamine receptor isoform X1 [K04146]
DRD4 (101276710): D(4) dopamine receptor [K04147]
CACNA1A (101275783): voltage-dependent P/Q-type calcium channel subunit alpha-1A isoform X1 [K04344]
PRKACA (101272376): cAMP-dependent protein kinase catalytic subunit alpha [K04345; EC 2.7.11.11]
PRKACB (101273911): cAMP-dependent protein kinase catalytic subunit beta isoform X1 [K04345; EC 2.7.11.11]
GNG12 (101281533): guanine nucleotide-binding protein G(I)/G(S)/G(O) subunit gamma-12 [K04347]
PPP3CC (101271019): serine/threonine-protein phosphatase 2B catalytic subunit gamma isoform isoform X7 [K04348; EC 3.1.3.16]
PPP3CA (101278517): protein phosphatase 3 catalytic subunit alpha isoform X3 [K04348; EC 3.1.3.16]
PPP3CB (101286888): serine/threonine-protein phosphatase 2B catalytic subunit beta isoform isoform X7 [K04348; EC 3.1.3.16]
PPP2R2A (101279135): serine/threonine-protein phosphatase 2A 55 kDa regulatory subunit B alpha isoform isoform X1 [K04354]
PPP2R2B (101279750): serine/threonine-protein phosphatase 2A 55 kDa regulatory subunit B beta isoform isoform X2 [K04354]
PPP2R2C (101281621): protein phosphatase 2, regulatory subunit B, gamma isoform X1 [K04354]
PPP2R2D (101287295): serine/threonine-protein phosphatase 2A 55 kDa regulatory subunit B delta isoform isoform X1 [K04354]
ATF4 (101283438): cyclic AMP-dependent transcription factor ATF-4 [K04374]
FOS (101286650): protein c-Fos [K04379]
101282700: serine/threonine-protein phosphatase 2A catalytic subunit beta isoform [K04382; EC 3.1.3.16]
PPP2CB (101286814): serine/threonine-protein phosphatase 2A catalytic subunit beta isoform isoform X1 [K04382; EC 3.1.3.16]
PPP2CA (101289109): serine/threonine-protein phosphatase 2A catalytic subunit alpha isoform [K04382; EC 3.1.3.16]
ARRB1 (101280858): beta-arrestin-1 isoform X1 [K04439]
ARRB2 (125962100): beta-arrestin-2 isoform X1 [K04439]
MAPK10 (101277656): mitogen-activated protein kinase 10 isoform X4 [K04440; EC 2.7.11.24]
MAPK8 (101281228): mitogen-activated protein kinase 8 isoform X2 [K04440; EC 2.7.11.24]
MAPK9 (101287701): mitogen-activated protein kinase 9 isoform X5 [K04440; EC 2.7.11.24]
MAPK13 (101269212): mitogen-activated protein kinase 13 isoform X7 [K04441; EC 2.7.11.24]
MAPK14 (101269458): mitogen-activated protein kinase 14 isoform X1 [K04441; EC 2.7.11.24]
101287579: mitogen-activated protein kinase 12 isoform X6 [K04441; EC 2.7.11.24]
101287833: mitogen-activated protein kinase 11 isoform X5 [K04441; EC 2.7.11.24]
ATF2 (101276923): cyclic AMP-dependent transcription factor ATF-2 isoform X2 [K04450]
AKT2 (101272095): RAC-beta serine/threonine-protein kinase isoform X1 [K04456; EC 2.7.11.1]
AKT1 (101273316): RAC-alpha serine/threonine-protein kinase isoform X2 [K04456; EC 2.7.11.1]
AKT3 (101288103): RAC-gamma serine/threonine-protein kinase isoform X2 [K04456; EC 2.7.11.1]
CAMK2D (101269181): calcium/calmodulin-dependent protein kinase type II subunit delta isoform X16 [K04515; EC 2.7.11.17]
CAMK2A (101271879): calcium/calmodulin-dependent protein kinase type II subunit alpha isoform X1 [K04515; EC 2.7.11.17]
CAMK2G (101281498): calcium/calmodulin-dependent protein kinase type II subunit gamma isoform X8 [K04515; EC 2.7.11.17]
CAMK2B (101287513): calcium/calmodulin-dependent protein kinase type II subunit beta isoform X5 [K04515; EC 2.7.11.17]
101284566: guanine nucleotide-binding protein G(o) subunit alpha [K04534]
GNB1 (101282575): guanine nucleotide-binding protein G(I)/G(S)/G(T) subunit beta-1 [K04536]
GNB2 (101277504): guanine nucleotide-binding protein G(I)/G(S)/G(T) subunit beta-2 [K04537]
GNB4 (101277343): guanine nucleotide-binding protein subunit beta-4 isoform X1 [K04538]
GNB5 (101270085): guanine nucleotide-binding protein subunit beta-5 isoform X2 [K04539]
GNG3 (101282693): guanine nucleotide-binding protein G(I)/G(S)/G(O) subunit gamma-3 [K04540]
GNG4 (101271265): guanine nucleotide-binding protein G(I)/G(S)/G(O) subunit gamma-4 [K04541]
101276063: guanine nucleotide-binding protein G(I)/G(S)/G(O) subunit gamma-5 [K04542]
117197871: guanine nucleotide-binding protein G(I)/G(S)/G(O) subunit gamma-5 [K04542]
GNG5 (117202102): guanine nucleotide-binding protein G(I)/G(S)/G(O) subunit gamma-5 [K04542]
117202794: guanine nucleotide-binding protein G(I)/G(S)/G(O) subunit gamma-5 [K04542]
GNG7 (117198830): guanine nucleotide-binding protein G(I)/G(S)/G(O) subunit gamma-7 [K04543]
GNG8 (117201789): guanine nucleotide-binding protein G(I)/G(S)/G(O) subunit gamma-8 [K04544]
GNG10 (105747741): guanine nucleotide-binding protein G(I)/G(S)/G(O) subunit gamma-10 [K04545]
117202637: guanine nucleotide-binding protein G(I)/G(S)/G(O) subunit gamma-10 [K04545]
GNG11 (101290360): guanine nucleotide-binding protein G(I)/G(S)/G(O) subunit gamma-11 [K04546]
GNG13 (117201513): guanine nucleotide-binding protein G(I)/G(S)/G(O) subunit gamma-13 [K04547]
GNGT1 (101269282): guanine nucleotide-binding protein G(T) subunit gamma-T1 [K04548]
GNGT2 (117197734): guanine nucleotide-binding protein G(I)/G(S)/G(O) subunit gamma-T2 [K04549]
GNAI1 (101271719): guanine nucleotide-binding protein G(i) subunit alpha-1 [K04630]
GNAI2 (101276500): guanine nucleotide-binding protein G(i) subunit alpha-2 [K04630]
GNAI3 (101277471): guanine nucleotide-binding protein G(i) subunit alpha-3 [K04630]
101282939: guanine nucleotide-binding protein G(s) subunit alpha [K04632]
101286834: guanine nucleotide-binding protein G(s) subunit alpha [K04632]
GNAL (101276531): guanine nucleotide-binding protein G(olf) subunit alpha [K04633]
101279781: guanine nucleotide-binding protein G(q) subunit alpha [K04634]
101279038: voltage-gated sodium channel type I alpha [K04833]
CACNA1B (101272416): voltage-dependent N-type calcium channel subunit alpha-1B isoform X1 [K04849]
CACNA1C (101272740): voltage-dependent L-type calcium channel subunit alpha-1C isoform X7 [K04850]
CACNA1D (101276749): voltage-dependent L-type calcium channel subunit alpha-1D isoform X1 [K04851]
ITPR1 (101282737): inositol 1,4,5-trisphosphate receptor type 1 isoform X2 [K04958]
ITPR2 (101281155): inositol 1,4,5-trisphosphate receptor type 2 isoform X1 [K04959]
ITPR3 (101280894): inositol 1,4,5-trisphosphate receptor type 3 isoform X1 [K04960]
KCNJ3 (101288928): G protein-activated inward rectifier potassium channel 1 isoform X1 [K04997]
KCNJ5 (101287172): G protein-activated inward rectifier potassium channel 4 [K04999]
KCNJ6 (101271724): G protein-activated inward rectifier potassium channel 2 [K05000]
KCNJ9 (101289618): G protein-activated inward rectifier potassium channel 3 isoform X1 [K05002]
SLC6A3 (101289168): sodium-dependent dopamine transporter [K05036]
GRIA1 (101289103): glutamate receptor 1 isoform X1 [K05197]
GRIA2 (101277565): glutamate receptor 2 isoform X4 [K05198]
GRIA3 (101289535): glutamate receptor 3 isoform X2 [K05199]
GRIA4 (101274079): glutamate receptor 4 isoform X1 [K05200]
GRIN2A (101270526): glutamate receptor ionotropic, NMDA 2A [K05209]
GRIN2B (101285554): glutamate receptor ionotropic, NMDA 2B [K05210]
DRD5 (101270940): LOW QUALITY PROTEIN: D(1B) dopamine receptor [K05840]
PLCB1 (101270548): 1-phosphatidylinositol 4,5-bisphosphate phosphodiesterase beta-1 isoform X1 [K05858; EC 3.1.4.11]
PLCB4 (101270961): 1-phosphatidylinositol 4,5-bisphosphate phosphodiesterase beta-4 isoform X1 [K05858; EC 3.1.4.11]
PLCB3 (101274558): 1-phosphatidylinositol 4,5-bisphosphate phosphodiesterase beta-3 isoform X1 [K05858; EC 3.1.4.11]
PLCB2 (101281417): 1-phosphatidylinositol 4,5-bisphosphate phosphodiesterase beta-2 isoform X9 [K05858; EC 3.1.4.11]
CREB1 (101287685): cyclic AMP-responsive element-binding protein 1 isoform X2 [K05870]
PPP1CB (101280558): serine/threonine-protein phosphatase PP1-beta catalytic subunit [K06269; EC 3.1.3.16]
PPP1CA (101285623): serine/threonine-protein phosphatase PP1-alpha catalytic subunit [K06269; EC 3.1.3.16]
PPP1CC (101286983): serine/threonine-protein phosphatase PP1-gamma catalytic subunit [K06269; EC 3.1.3.16]
GNB3 (101286052): guanine nucleotide-binding protein G(I)/G(S)/G(T) subunit beta-3 [K07825]
GNG2 (101270764): guanine nucleotide-binding protein G(I)/G(S)/G(O) subunit gamma-2 [K07826]
ADCY5 (101283178): adenylate cyclase type 5 isoform X2 [K08045; EC 4.6.1.1]
SLC18A2 (101279274): synaptic vesicular amine transporter isoform X1 [K08155]
SLC18A1 (101285599): chromaffin granule amine transporter isoform X1 [K08155]
GSK3A (101281974): glycogen synthase kinase-3 alpha [K08822; EC 2.7.11.26]
CREB5 (101289047): cyclic AMP-responsive element-binding protein 5 isoform X4 [K09047]
CREB3 (101272184): cyclic AMP-responsive element-binding protein 3 isoform X1 [K09048]
CREB3L2 (101283835): cyclic AMP-responsive element-binding protein 3-like protein 2 [K09048]
CREB3L1 (101284966): cyclic AMP-responsive element-binding protein 3-like protein 1 [K09048]
CREB3L4 (101286338): cyclic AMP-responsive element-binding protein 3-like protein 4 isoform X3 [K09048]
CREB3L3 (101287411): cyclic AMP-responsive element-binding protein 3-like protein 3 isoform X2 [K09048]
ATF6B (101273605): LOW QUALITY PROTEIN: cyclic AMP-dependent transcription factor ATF-6 beta [K09049]
KIF5A (101279321): kinesin heavy chain isoform X1 [K10396; EC 5.6.1.3]
KIF5C (101284316): kinesin heavy chain [K10396; EC 5.6.1.3]
KIF5B (101288686): kinesin-1 heavy chain isoform X1 [K10396; EC 5.6.1.3]
PPP2R3A (101276619): serine/threonine-protein phosphatase 2A regulatory subunit B'' subunit alpha isoform X1 [K11583]
PPP2R3B (101280203): serine/threonine-protein phosphatase 2A regulatory subunit B'' subunit beta isoform X2 [K11583]
PPP2R3C (101288655): serine/threonine-protein phosphatase 2A regulatory subunit B'' subunit gamma isoform X2 [K11583]
PPP2R5E (101273899): serine/threonine-protein phosphatase 2A 56 kDa regulatory subunit epsilon isoform isoform X1 [K11584]
PPP2R5A (101277447): serine/threonine-protein phosphatase 2A 56 kDa regulatory subunit alpha isoform [K11584]
PPP2R5B (101281869): serine/threonine-protein phosphatase 2A 56 kDa regulatory subunit beta isoform isoform X1 [K11584]
PPP2R5C (101284355): serine/threonine-protein phosphatase 2A 56 kDa regulatory subunit gamma isoform isoform X7 [K11584]
PPP2R5D (101289796): serine/threonine-protein phosphatase 2A 56 kDa regulatory subunit delta isoform [K11584]
CALY (101277167): neuron-specific vesicular protein calcyon isoform X1 [K15493]
PPP1R1B (101282026): protein phosphatase 1 regulatory subunit 1B isoform X2 [K15494]
PRKCB (101277002): protein kinase C beta type isoform X1 [K19662; EC 2.7.11.13]
PRKCG (101276418): protein kinase C gamma type isoform X1 [K19663; EC 2.7.11.13]
